EMBL GEMs Sulfurihydrogenibium azorense Az Fu1: Arginine and proline metabolism
Organism: Sulfurihydrogenibium azorense Az Fu1
27 reactions and 22 genes.
The model file names no subsystems; reactions are grouped by the subsystem or pathway that their identifiers have in BiGG, VMH, KEGG or MetaCyc, so a group may be only a fragment of its pathway.

reaction | equation | compartment | EC | gene rule | PMID
ACODA: Acetylornithine deacetylase | N2-Acetyl-L-ornithine + H2O → Acetate + Ornithine | cytosol | 3.5.1.16 | - | -
OCBT: Ornithine carbamoyltransferase | Carbamoyl phosphate + Ornithine ⇌ L-Citrulline + H+ + Phosphate | cytosol | 2.1.3.3 | WP_012674443.1 | -
ARGSS: Argininosuccinate synthase | L-Aspartate + ATP + L-Citrulline → AMP + N(omega)-(L-Arginino)succinate + H+ + Diphosphate | cytosol | 6.3.4.5 | WP_012673786.1 or WP_012674609.1 | -
ARGSL: Argininosuccinate lyase | N(omega)-(L-Arginino)succinate ⇌ L-Arginine + Fumarate | cytosol | 4.3.2.1 | WP_012674819.1 | -
ARGDC: Arginine decarboxylase | L-Arginine + H+ → Agmatine + CO2 | cytosol | 4.1.1.19 | - | -
ORNTA: Ornithine transaminase | 2-Oxoglutarate + Ornithine → L-Glutamate + L-Glutamate 5-semialdehyde | cytosol | 2.6.1.13 | WP_012674835.1 | -
G5SADs: L-glutamate 5-semialdehyde dehydratase (spontaneous) | L-Glutamate 5-semialdehyde → 1-Pyrroline-5-carboxylate + H+ + H2O | cytosol | - | none (spontaneous) | -
P5CR: Pyrroline-5-carboxylate reductase | 1-Pyrroline-5-carboxylate + 2 H+ + NADPH → NADP+ + L-Proline | cytosol | 1.5.1.2 | WP_012674059.1 | -
P5CRx: Pyrroline-5-carboxylate reductase(nadh) | 1-Pyrroline-5-carboxylate + 2 H+ + NADH → NAD+ + L-Proline | cytosol | 1.5.99.8 | WP_012674059.1 | -
ACGS: N-acetylglutamate synthase | Acetyl-CoA + L-Glutamate → N-Acetyl-L-glutamate + CoA + H+ | cytosol | 2.3.1.1 | WP_012674118.1 or WP_012674995.1 | -
ACGK: Acetylglutamate kinase | N-Acetyl-L-glutamate + ATP → N-Acetyl-L-glutamyl 5-phosphate + ADP | cytosol | 2.7.2.8 | WP_083758898.1 | -
AGPR: N-acetyl-g-glutamyl-phosphate reductase | N-Acetyl-L-glutamate 5-semialdehyde + NADP+ + Phosphate ⇌ N-Acetyl-L-glutamyl 5-phosphate + H+ + NADPH | cytosol | 1.2.1.38 | WP_012674691.1 | -
ACOTA: Acetylornithine transaminase | N2-Acetyl-L-ornithine + 2-Oxoglutarate ⇌ N-Acetyl-L-glutamate 5-semialdehyde + L-Glutamate | cytosol | 2.6.1.11 | WP_012674835.1 | -
GLU5K: Glutamate 5-kinase | ATP + L-Glutamate → ADP + L-Glutamate 5-phosphate | cytosol | 2.7.2.11 | WP_012673618.1 | -
G5SD: Glutamate-5-semialdehyde dehydrogenase | L-Glutamate 5-phosphate + H+ + NADPH → L-Glutamate 5-semialdehyde + NADP+ + Phosphate | cytosol | 1.2.1.41 | WP_012674179.1 | -
UNK3: 2-keto-4-methylthiobutyrate transamination | L-Glutamate + 2-keto-4-methylthiobutyrate → 2-Oxoglutarate + L-Methionine | cytosol | 2.6.1.5, 2.6.1.57 | - | -
ABTA: 4-aminobutyrate transaminase | 4-Aminobutanoate + 2-Oxoglutarate → L-Glutamate + Succinic semialdehyde | cytosol | 2.6.1.19 | WP_012674835.1 or WP_012675020.1 | -
SSALx: Succinate-semialdehyde dehydrogenase (NAD) | H2O + NAD+ + Succinic semialdehyde → 2 H+ + NADH + Succinate | cytosol | 1.2.1.24 | WP_012674904.1 | -
SSALy: Succinate-semialdehyde dehydrogenase (NADP) | H2O + NADP+ + Succinic semialdehyde → 2 H+ + NADPH + Succinate | cytosol | 1.2.1.79 | WP_012674904.1 | -
PTRCTA: Putrescine Transaminase | 2-Oxoglutarate + Putrescine → 4-Aminobutanal + L-Glutamate | cytosol | 2.6.1.82 | WP_012675020.1 | -
ADMDC: Adenosylmethionine decarboxylase | S-Adenosyl-L-methionine + H+ → S-Adenosylmethioninamine + CO2 | cytosol | 4.1.1.50 | WP_012673698.1 | -
SPMS: Spermidine synthase | S-Adenosylmethioninamine + Putrescine → 5-Methylthioadenosine + H+ + Spermidine | cytosol | 2.5.1.16 | WP_012673674.1 | -
MTAP: 5  methylthioadenosine phosphorylase | 5-Methylthioadenosine + Phosphate → Adenine + 5-Methylthio-5-deoxy-D-ribose 1-phosphate | cytosol | 2.4.2.28 | WP_012675128.1 | -
MTRI: 5-methylthioribose-1-phosphate isomerase | 5-Methylthio-5-deoxy-D-ribose 1-phosphate ⇌ 5-Methylthio-5-deoxy-D-ribulose 1-phosphate | cytosol | 5.3.1.23 | WP_012673880.1 | -
MDRPD: 5-Methylthio-5-deoxy-D-ribulose 1-phosphate dehydratase | 5-Methylthio-5-deoxy-D-ribulose 1-phosphate → H2O + 2,3-diketo-5-methylthio-1-phosphopentane | cytosol | 4.2.1.109 | WP_012674946.1 | -
DKMPPD2: 2 3 diketo 5 methylthio 1 phosphopentane degradation reaction | 3 H2O + 2,3-diketo-5-methylthio-1-phosphopentane → Formate + 6 H+ + Phosphate + 2-keto-4-methylthiobutyrate | cytosol | - | - | -
CBPS: Carbamoyl-phosphate synthase (glutamine-hydrolysing) | 2 ATP + L-Glutamine + H2O + Bicarbonate → 2 ADP + Carbamoyl phosphate + L-Glutamate + 2 H+ + Phosphate | cytosol | 6.3.5.5 | WP_012674008.1 or WP_012674766.1 or (WP_012674008.1 and WP_012674766.1) or (WP_012674008.1 and WP_012674887.1) | -

Genes: WP_012674835.1, WP_012675020.1, WP_083758898.1, WP_012674118.1, WP_012674995.1, WP_012673698.1, WP_012674691.1, WP_012674819.1, WP_012673786.1, WP_012674609.1, WP_012674008.1, WP_012674766.1, WP_012674887.1, WP_012674179.1, WP_012673618.1, WP_012674946.1, WP_012675128.1, WP_012673880.1, WP_012674443.1, WP_012674059.1, WP_012673674.1, WP_012674904.1